Organism: Desulfocurvibacter africanus subsp. africanus str. Walvis Bay. Proteins placed by automatic annotation (unreviewed entries).

Sub-pathway: AMP from IMP
Step 1 of 2: adenylosuccinate synthase (EC 6.3.4.4). Genes: purA (Desaf_1857, F3Z2E9)
  IMP + L-aspartate + GTP = N(6)-(1,2-dicarboxyethyl)-AMP + GDP + phosphate + 2 H(+) [RHEA:15753]
Step 2 of 2: adenylosuccinate lyase (EC 4.3.2.2). Genes: Desaf_2420 (F3YYJ0)
  N(6)-(1,2-dicarboxyethyl)-AMP = fumarate + AMP [RHEA:16853]
  (2S)-2-[5-amino-1-(5-phospho-beta-D-ribosyl)imidazole-4-carboxamido]succinate = 5-amino-1-(5-phospho-beta-D-ribosyl)imidazole-4-carboxamide + fumarate [RHEA:23920]

Pathway: AMP biosynthesis via de novo pathway (purine metabolism) in Desulfocurvibacter africanus subsp. africanus str. Walvis Bay.
